Organism: Dickeya dadantii 3937. Proteins placed by automatic annotation (unreviewed entries).

Member: thymidylate synthase (EC 2.1.1.45). Genes: thyA (Dda3937_00851, E0SBV2)
  dUMP + (6R)-5,10-methylene-5,6,7,8-tetrahydrofolate = 7,8-dihydrofolate + dTMP [RHEA:12104]

Pathway: dTTP biosynthesis (pyrimidine metabolism) in Dickeya dadantii 3937.
